Organism: Kangiella koreensis DSM 16069, genome GCF_000024085.1 (Gammaproteobacteria); 6 of 11 orthologous groups of one pathway present.

- ThiC, 4-amino-2-methyl-5-hydroxymethylpyrimidine (HMP) synthase ThiC (COG0422; EC 4.1.99.17): KKOR_RS00610 (WP_041296084.1, 609 aa)
  5-amino-1-(5-phospho-beta-D-ribosyl)imidazole + S-adenosyl-L-methionine = 4-amino-2-methyl-5-(phosphooxymethyl)pyrimidine + CO + 5'-deoxyadenosine + formate + L-methionine + 3 H(+)
- ThiD, Hydroxymethylpyrimidine/phosphomethylpyrimidine kinase (COG0351; EC 2.7.1.49;EC 2.7.4.7): KKOR_RS00630 (WP_012800066.1, 493 aa)
  4-amino-5-hydroxymethyl-2-methylpyrimidine + ATP = 4-amino-2-methyl-5-(phosphooxymethyl)pyrimidine + ADP + H(+); 4-amino-2-methyl-5-(phosphooxymethyl)pyrimidine + ATP = 4-amino-2-methyl-5-(diphosphooxymethyl)pyrimidine + ADP
- ThiS, Sulfur carrier protein ThiS (COG2104): KKOR_RS00620 (WP_012800064.1, 65 aa)
- ThiE, Thiamine monophosphate synthase (COG0352; EC 2.5.1.3): KKOR_RS00630 (WP_012800066.1, 493 aa)
  (1) 2-[(2R,5Z)-2-carboxy-4-methylthiazol-5(2H)-ylidene]ethyl phosphate + 4-amino-2-methyl-5-(diphosphooxymethyl)pyrimidine + 2 H(+) = thiamine phosphate + CO2 + diphosphate. (2) 2-(2-carboxy-4-methylthiazol-5-yl)ethyl phosphate + 4-amino-2-methyl-5-(diphosphooxymethyl)pyrimidine + 2 H(+) = thiamine phosphate + CO2 + diphosphate. (3) 4-methyl-5-(2-phosphooxyethyl)-thiazole + 4-amino-2-methyl-5-(diphosphooxymethyl)pyrimidine + H(+) = thiamine phosphate + diphosphate
- ThiG, Thiazole synthase ThiGH, ThiG subunit (COG2022; EC 2.8.1.10): KKOR_RS00625 (WP_012800065.1, 257 aa)
  [ThiS sulfur-carrier protein]-C-terminal-Gly-aminoethanethioate + 2-iminoacetate + 1-deoxy-D-xylulose 5-phosphate = [ThiS sulfur-carrier protein]-C-terminal Gly-Gly + 2-[(2R,5Z)-2-carboxy-4-methylthiazol-5(2H)-ylidene]ethyl phosphate + 2 H2O + H(+)
- ThiL, Thiamine monophosphate kinase (COG0611; EC 2.7.4.16): KKOR_RS02395 (WP_012800410.1, 323 aa)
  thiamine phosphate + ATP = thiamine diphosphate + ADP
Not found in this genome: ThiI (COG0301), ThiH (COG1060), ThiM (COG2145), ThiN (COG1564), ThiR (COG1992)

Pathway or system: Thiamine biosynthesis.
